Pathway: Central carbon metabolism in cancer - Mesocricetus auratus (golden hamster)
KEGG pathway maua05230
Organism: Mesocricetus auratus (golden hamster) (Eukaryotes > Animals > Mammals > Rodents)
Projected from a reference pathway through KEGG orthologs, so not all of it need apply to this organism.
Class: Human Diseases > Cancer: overview

[Interactions and regulation (reference wiring, genes placed by orthology)]
* Tp53 indirectly activates Sco2.
* Sirt6 inhibits Myc and Hif1a.
* Kit group (Kit, Met, Ret, Egfr, Erbb2, Ntrk1, Ntrk3, Pdgfra, Pdgfrb, Fgfr1, Fgfr2, Fgfr3, Flt3, 101833265 [KIT]) indirectly activates Hras group (Hras, Kras, Nras, 121137054 [NRAS]).
* Hras group activates Raf1.
* Raf1 activates Map2k1/Map2k2 by phosphorylation.
* Map2k1/Map2k2 activates Mapk1/Mapk3 by phosphorylation.
* Mapk1/Mapk3 activates Myc by phosphorylation.
* Myc induces expression of Gls2/Gls, Slc1a5, Slc2a2, Slc2a1, Hk3 group (Hk3, Hk2, Hkdc1, Hk1), Pgam2 group (Pgam2, Pgam1, 121133188 [PGAM], 121140902 [PGAM]), Pkm and Ldhal6b group (Ldhal6b, Ldhb, 101831021 [LDH], 101836091 [LDH], 101841250 [LDH], 121133825 [LDH], 121137190 [LDH]).
* Tp53 has lost its interaction with Sco2.
* Tp53 has lost its interaction with G6pd and Slc2a1/Slc2a2.
* Sirt6 has lost its interaction with Myc and Hif1a.
* Hif1a induces expression of Slc2a1, Hk3 group, Pgam2 group, Ldhal6b group, Pkm, Pfkm/Pfkl/Pfkp and Pdk1.
* Egfr indirectly activates Pik3cb group (Pik3cb, Pik3cd, Pik3ca, Pik3r2, Pik3r1, 101831400 [PIK3R1_2_3]).
* Pik3cb group indirectly activates Akt1/Akt3/Akt2.
* Akt1/Akt3/Akt2 indirectly activates Mtor.
* Mtor indirectly activates Hif1a and Slc7a5.
* Erbb2 indirectly activates Pik3cb group.
* Met indirectly activates Pik3cb group.
* Tp53 has lost its interaction with Tigar and Pten.
* Pdk1 inhibits Pdha2/Pdha1/Pdhb.

[Genes]
* Ldhal6b (101830866): L-lactate dehydrogenase A-like 6B [K00016; EC 1.1.1.27]
* 101831021: L-lactate dehydrogenase A-like 6A [K00016; EC 1.1.1.27]
* Ldhb (101833412): L-lactate dehydrogenase B chain [K00016; EC 1.1.1.27]
* 101836091: L-lactate dehydrogenase A chain isoform X1 [K00016; EC 1.1.1.27]
* 101841250: L-lactate dehydrogenase C chain [K00016; EC 1.1.1.27]
* 121133825: L-lactate dehydrogenase A chain-like [K00016; EC 1.1.1.27]
* 121137190: L-lactate dehydrogenase A chain-like [K00016; EC 1.1.1.27]
* Idh2 (101826284): isocitrate dehydrogenase [NADP], mitochondrial isoform X1 [K00031; EC 1.1.1.42]
* Idh1 (101836103): isocitrate dehydrogenase [NADP] cytoplasmic [K00031; EC 1.1.1.42]
* G6pd (101824850): glucose-6-phosphate 1-dehydrogenase [K00036; EC 1.1.1.49, 1.1.1.363]
* Pdha2 (101826990): pyruvate dehydrogenase E1 component subunit alpha, testis-specific form, mitochondrial [K00161; EC 1.2.4.1]
* Pdha1 (101830244): pyruvate dehydrogenase E1 component subunit alpha, somatic form, mitochondrial [K00161; EC 1.2.4.1]
* Pdhb (101844675): pyruvate dehydrogenase E1 component subunit beta, mitochondrial [K00162; EC 1.2.4.1]
* Hk3 (101825158): hexokinase-3 isoform X1 [K00844; EC 2.7.1.1]
* Hk2 (101831511): hexokinase-2 [K00844; EC 2.7.1.1]
* Hkdc1 (101839646): hexokinase HKDC1 [K00844; EC 2.7.1.1]
* Hk1 (101839911): hexokinase-1 isoform X2 [K00844; EC 2.7.1.1]
* Pfkm (101830760): ATP-dependent 6-phosphofructokinase, muscle type isoform X1 [K00850; EC 2.7.1.11]
* Pfkl (101832271): ATP-dependent 6-phosphofructokinase, liver type isoform X1 [K00850; EC 2.7.1.11]
* Pfkp (101840180): ATP-dependent 6-phosphofructokinase, platelet type isoform X1 [K00850; EC 2.7.1.11]
* Pkm (101836437): pyruvate kinase PKM isoform X3 [K00873; EC 2.7.1.40]
* Pik3cb (101823280): phosphatidylinositol 4,5-bisphosphate 3-kinase catalytic subunit beta isoform [K00922; EC 2.7.1.153]
* Pik3cd (101828739): phosphatidylinositol 4,5-bisphosphate 3-kinase catalytic subunit delta isoform isoform X4 [K00922; EC 2.7.1.153]
* Pik3ca (101843471): phosphatidylinositol 4,5-bisphosphate 3-kinase catalytic subunit alpha isoform [K00922; EC 2.7.1.153]
* Pten (101825008): phosphatidylinositol 3,4,5-trisphosphate 3-phosphatase and dual-specificity protein phosphatase PTEN [K01110; EC 3.1.3.16, 3.1.3.48, 3.1.3.67]
* Gls2 (101828924): LOW QUALITY PROTEIN: glutaminase liver isoform, mitochondrial [K01425; EC 3.5.1.2]
* Gls (101830820): glutaminase kidney isoform, mitochondrial isoform X1 [K01425; EC 3.5.1.2]
* Pgam2 (101824939): phosphoglycerate mutase 2 [K01834; EC 5.4.2.11]
* Pgam1 (101838267): phosphoglycerate mutase 1 [K01834; EC 5.4.2.11]
* 121133188: phosphoglycerate mutase 1-like [K01834; EC 5.4.2.11]
* 121140902: phosphoglycerate mutase 1-like [K01834; EC 5.4.2.11]
* Pik3r2 (101829045): phosphatidylinositol 3-kinase regulatory subunit beta isoform X2 [K02649]
* 101831400: phosphatidylinositol 3-kinase regulatory subunit gamma isoform X1 [K02649]
* Pik3r1 (101835039): phosphatidylinositol 3-kinase regulatory subunit alpha isoform X1 [K02649]
* Hras (101838968): GTPase HRas isoform X1 [K02833]
* Ntrk1 (101843619): high affinity nerve growth factor receptor isoform X1 [K03176; EC 2.7.10.1]
* Egfr (101838749): epidermal growth factor receptor isoform X2 [K04361; EC 2.7.10.1]
* Fgfr1 (101842486): fibroblast growth factor receptor 1 isoform X2 [K04362; EC 2.7.10.1]
* Pdgfra (101822506): platelet-derived growth factor receptor alpha isoform X2 [K04363; EC 2.7.10.1]
* Raf1 (101843997): RAF proto-oncogene serine/threonine-protein kinase isoform X2 [K04366; EC 2.7.11.1]
* Map2k1 (101831139): dual specificity mitogen-activated protein kinase kinase 1 isoform X1 [K04368; EC 2.7.12.2]
* Map2k2 (101822879): dual specificity mitogen-activated protein kinase kinase 2 isoform X1 [K04369; EC 2.7.12.2]
* Mapk1 (101825943): mitogen-activated protein kinase 1 [K04371; EC 2.7.11.24]
* Mapk3 (101841668): LOW QUALITY PROTEIN: mitogen-activated protein kinase 3 [K04371; EC 2.7.11.24]
* Myc (101826382): myc proto-oncogene protein [K04377]
* Tp53 (101833915): cellular tumor antigen p53 [K04451]
* Akt1 (101825464): RAC-alpha serine/threonine-protein kinase [K04456; EC 2.7.11.1]
* Akt3 (101840296): RAC-gamma serine/threonine-protein kinase [K04456; EC 2.7.11.1]
* Akt2 (101842312): RAC-beta serine/threonine-protein kinase isoform X1 [K04456; EC 2.7.11.1]
* Erbb2 (101822760): receptor tyrosine-protein kinase erbB-2 precursor [K05083; EC 2.7.10.1]
* Pdgfrb (101840188): platelet-derived growth factor receptor beta [K05089; EC 2.7.10.1]
* 101833265: LOW QUALITY PROTEIN: mast/stem cell growth factor receptor Kit-like [K05091; EC 2.7.10.1]
* Kit (101844689): mast/stem cell growth factor receptor Kit isoform X1 [K05091; EC 2.7.10.1]
* Flt3 (101824111): receptor-type tyrosine-protein kinase FLT3 isoform X1 [K05092; EC 2.7.10.1]
* Fgfr2 (101837200): fibroblast growth factor receptor 2 isoform X1 [K05093; EC 2.7.10.1]
* Fgfr3 (101826351): fibroblast growth factor receptor 3 isoform X6 [K05094; EC 2.7.10.1]
* Met (101825509): hepatocyte growth factor receptor [K05099; EC 2.7.10.1]
* Ntrk3 (101843505): NT-3 growth factor receptor isoform X1 [K05101; EC 2.7.10.1]
* Ret (101835994): proto-oncogene tyrosine-protein kinase receptor Ret [K05126; EC 2.7.10.1]
* Slc1a5 (101824395): neutral amino acid transporter B(0) isoform X1 [K05616]
* Mtor (101835701): serine/threonine-protein kinase mTOR isoform X1 [K07203; EC 2.7.11.1]
* Slc2a1 (101823763): solute carrier family 2, facilitated glucose transporter member 1 [K07299]
* Slc2a2 (101827043): solute carrier family 2, facilitated glucose transporter member 2 isoform X1 [K07593]
* Kras (101835944): GTPase KRas isoform X1 [K07827]
* Nras (101841999): GTPase NRas isoform X1 [K07828]
* 121137054: GTPase NRas-like [K07828]
* Slc16a3 (101833493): monocarboxylate transporter 4 [K08180]
* Hif1a (101833248): hypoxia-inducible factor 1-alpha isoform X1 [K08268]
* Sirt3 (101841665): NAD-dependent protein deacetylase sirtuin-3, mitochondrial isoform X1 [K11413; EC 2.3.1.286]
* Sirt6 (101837817): NAD-dependent protein deacetylase sirtuin-6 [K11416; EC 2.3.1.286]
* Pdk1 (101836326): pyruvate dehydrogenase (acetyl-transferring) kinase isozyme 1, mitochondrial isoform X1 [K12077; EC 2.7.11.2]
* Gck (101839629): hexokinase-4 isoform X1 [K12407; EC 2.7.1.2]
* Slc7a5 (101842612): large neutral amino acids transporter small subunit 1 [K13780]
* Tigar (101842831): fructose-2,6-bisphosphatase TIGAR [K14634; EC 3.1.3.46]
* Sco2 (101827118): protein SCO2 [K23755]
